A KEGG organism pathway
Organism: Corynebacterium resistens (Prokaryotes > Bacteria > Actinomycetota > Corynebacterium)
Genes are placed on KEGG's reference pathway by orthology. The organism may not use every step.

Reaction sequence 1
Step 1: D-Glucose 1-phosphate => dTDP-glucose. dTTP + D-Glucose 1-phosphate <=> Diphosphate + dTDP-glucose (R02328, EC 2.7.7.24). Catalysed by glucose-1-phosphate thymidylyltransferase: rmlA (CRES_1932).
Step 2: dTDP-glucose => dTDP-4-oxo-6-deoxy-D-glucose. dTDP-glucose <=> dTDP-4-oxo-6-deoxy-D-glucose + H2O (R06513, EC 4.2.1.46). Catalysed by dTDP-glucose 4,6-dehydratase: rmlB (CRES_1937).
Step 3: dTDP-4-oxo-6-deoxy-D-glucose <=> dTDP-4-dehydro-beta-L-rhamnose (R06514, EC 5.1.3.13). Catalysed by dTDP-4-dehydrorhamnose 3,5-epimerase: rmlC (CRES_1933).
Step 4: dTDP-4-dehydro-beta-L-rhamnose => dTDP-L-rhamnose. dTDP-L-rhamnose + NADP+ <=> dTDP-4-dehydro-beta-L-rhamnose + NADPH + H+ (R02777, EC 1.1.1.133). Catalysed by dTDP-4-dehydrorhamnose reductase: rlmD (CRES_1735).

Reaction sequence 2
Step 1: UDP-N-acetyl-alpha-D-glucosamine <=> UDP-N-acetyl-D-mannosamine (R00420, EC 5.1.3.14). Catalysed by UDP-N-acetylglucosamine 2-epimerase (non-hydrolysing): CRES_0581.
Step 2: UDP-N-acetyl-D-mannosamine => UDP-N-acetyl-D-mannosaminouronate. UDP-N-acetyl-D-mannosamine + 2 NAD+ + H2O <=> UDP-N-acetyl-D-mannosaminouronate + 2 NADH + 2 H+ (R03317, EC 1.1.1.336). Catalysed by UDP-N-acetyl-D-mannosaminuronic acid dehydrogenase: CRES_0588.

Further reactions
UDP-glucose => UDP-glucuronate. UDP-glucose + H2O + 2 NAD+ <=> UDP-glucuronate + 2 NADH + 2 H+ (R00286, EC 1.1.1.22). Catalysed by UDPglucose 6-dehydrogenase: udgA (CRES_0596).
D-Mannose 1-phosphate <=> GDP-mannose. GTP + D-Mannose 1-phosphate <=> Diphosphate + GDP-mannose (R00885, EC 2.7.7.13). Catalysed by mannose-1-phosphate guanylyltransferase: CRES_1733.
D-Glucose 1-phosphate <=> UDP-glucose. UTP + D-Glucose 1-phosphate <=> Diphosphate + UDP-glucose (R00289, EC 2.7.7.9). Catalysed by UTP--glucose-1-phosphate uridylyltransferase: galU (CRES_1659).
N-Acetyl-alpha-D-glucosamine 1-phosphate => UDP-N-acetyl-alpha-D-glucosamine. UTP + N-Acetyl-alpha-D-glucosamine 1-phosphate <=> Diphosphate + UDP-N-acetyl-alpha-D-glucosamine (R00416, EC 2.7.7.23). Catalysed by bifunctional UDP-N-acetylglucosamine pyrophosphorylase / glucosamine-1-phosphate N-acetyltransferase: glmU (CRES_1628).

The pathway described above: O-Antigen nucleotide sugar biosynthesis - Corynebacterium resistens
KEGG pathway crd00541
Class: Metabolism > Glycan biosynthesis and metabolism

Modules complete in this genome
dTDP-L-Rha biosynthesis, Glc-1P => dTDP-L-Rha (M00793)
UDP-ManNAcA biosynthesis, UDP-GlcNAc => UDP-ManNAcA (M01014)
